A KEGG organism pathway
Organism: Prevotella scopos (Prokaryotes > Bacteria > Bacteroidota > Prevotella)
The steps and any description are KEGG's general ones. This genome's genes are matched to them by orthology.

Reactions
  Succinate <=> Fumarate. Quinone + Succinate <=> Hydroquinone + Fumarate (R02164, EC 1.3.5.1). Catalysed by succinate dehydrogenase flavoprotein subunit: J4856_05480; succinate dehydrogenase iron-sulfur subunit: J4856_05490; succinate dehydrogenase cytochrome b subunit: J4856_05475.
  Pyruvate => Acetyl-CoA. Acetyl-CoA + Formate <=> CoA + Pyruvate (R00212, EC 2.3.1.54). Catalysed by formate C-acetyltransferase: pflB (J4856_03250).
  Pyruvate => Acetyl-CoA. 2 Reduced ferredoxin + Acetyl-CoA + CO2 + 2 H+ <=> 2 Oxidized ferredoxin + Pyruvate + CoA (R01196, EC 1.2.7.1, 1.2.7.11). Catalysed by 2-oxoglutarate/2-oxoacid ferredoxin oxidoreductase subunit alpha: J4856_09895, J4856_12470; 2-oxoglutarate/2-oxoacid ferredoxin oxidoreductase subunit beta: J4856_09890, J4856_12465; pyruvate-ferredoxin/flavodoxin oxidoreductase: nifJ (J4856_08055).
  Butanoyl-CoA <=> Butanoylphosphate. Butanoyl-CoA + Orthophosphate <=> CoA + Butanoylphosphate (R01174, EC 2.3.1.19). Catalysed by phosphate butyryltransferase: J4856_08750.
  Butanoic acid <=> Butanoylphosphate. ATP + Butanoic acid <=> ADP + Butanoylphosphate (R01688, EC 2.7.2.7). Catalysed by butyrate kinase: buk (J4856_08745).
  Glutaconyl-1-CoA => Crotonoyl-CoA. Glutaconyl-1-CoA <=> Crotonoyl-CoA + CO2 (R03028, EC 1.3.8.6, 7.2.4.5). Catalysed by glutaconyl-CoA/methylmalonyl-CoA decarboxylase subunit gamma: J4856_01885.

Compounds on the reference map, across all species
Pyruvate; Acetyl-CoA; L-Glutamate; 2-Oxoglutarate; Succinate; Succinyl-CoA; Fumarate; Methanol; Butanoyl-CoA; Acetoacetate; Acetone; Succinate semialdehyde; Butanoic acid; Acetoacetyl-CoA; 4-Aminobutanoate; (S)-3-Hydroxy-3-methylglutaryl-CoA; (R)-Malate; Diacetyl; (R)-Acetoin; Crotonoyl-CoA; 4-Hydroxybutanoic acid; (R)-3-Hydroxybutanoate; (S)-3-Hydroxybutanoyl-CoA; Maleic acid; Butanal; (S)-Acetoin; Propan-2-ol; Vinylacetyl-CoA; Glutaconyl-1-CoA; Butanoylphosphate; 2-Hydroxyglutarate; (R,R)-Butane-2,3-diol; (S,S)-Butane-2,3-diol; 2-Hydroxyglutaryl-CoA; (R)-3-Hydroxybutanoyl-CoA; (R)-3-((R)-3-Hydroxybutanoyloxy)butanoate; (S)-2-Acetolactate; 1-Butanol; Poly-beta-hydroxybutyrate; 3-Butynoate; 3-Butyn-1-al; 3-Butyn-1-ol; 4-Hydroxybutyryl-CoA; Methyl acetate; meso-2,3-Butanediol; Propane; Butane

This pathway is Butanoate metabolism - Prevotella scopos.
KEGG pathway pscj00650
Class: Metabolism > Carbohydrate metabolism

Related pathways
  Glycolysis / Gluconeogenesis; Citrate cycle (TCA cycle); Alanine, aspartate and glutamate metabolism; Arginine and proline metabolism; Pyruvate metabolism; Vitamin B6 metabolism
